L-leucine biosynthesis in Pseudonocardia ammonioxydans

Class: Amino-acid biosynthesis. Proteins placed by automatic annotation (unreviewed entries).

Sub-pathway: L-leucine from 3-methyl-2-oxobutanoate
Step 1 of 4: 2-isopropylmalate synthase (EC 2.3.3.13). Genes: leuA (SAMN05216207_1014135, A0A1I4Z777)
  3-methyl-2-oxobutanoate + acetyl-CoA + H2O = (2S)-2-isopropylmalate + CoA + H(+) [RHEA:21524]
Step 2 of 4: 3-isopropylmalate dehydratase (EC 4.2.1.33). Genes: leuC (SAMN05216207_102363, A0A1I5CL77), leuD (SAMN05216207_102362, A0A1I5CLE1)
  (2R,3S)-3-isopropylmalate = (2S)-2-isopropylmalate [RHEA:32287]
Step 3 of 4: 3-isopropylmalate dehydrogenase (EC 1.1.1.85). Genes: leuB (SAMN05216207_102371, A0A1I5CM11)
  (2R,3S)-3-isopropylmalate + NAD(+) = 4-methyl-2-oxopentanoate + CO2 + NADH [RHEA:32271]
Step 4 of 4: branched-chain-amino-acid transaminase (EC 2.6.1.42). Genes: SAMN05216207_1004196 (A0A1I4UNM9)
  L-valine + 2-oxoglutarate = 3-methyl-2-oxobutanoate + L-glutamate [RHEA:24813]
  L-isoleucine + 2-oxoglutarate = (S)-3-methyl-2-oxopentanoate + L-glutamate [RHEA:24801]
  L-leucine + 2-oxoglutarate = 4-methyl-2-oxopentanoate + L-glutamate [RHEA:18321]
